Semaphorin interactions

Organism: Bos taurus
Source: Reactome R-BTA-373755

Inferred computationally, by protein orthology, from the curated human pathway; names of forms and residue numbers follow that pathway's proteins.

References, PMID: 16939971, 12593985, 18374575, 18269210, 12471249

Parent pathway: Axon guidance
Contains the pathways:
- SEMA3A-Plexin repulsion signaling by inhibiting Integrin adhesion
- Sema4D in semaphorin signaling
- Sema3A PAK dependent Axon repulsion
- CRMPs in Sema3A signaling
- Other semaphorin interactions

Participating genes (sub-pathways included) (47): A0A3Q1N8R0, ARHGAP35, ARHGEF11, ARHGEF12, CD72, CDK5, CDK5R1, CRMP1, DPYSL2, DPYSL3, DPYSL4, DPYSL5, ERBB2, F1MSF0, FES, FYN, GSK3B, HSP90AA1, HSP90AB1, LIMK1, MET, NRP1, PAK1, PAK2, PAK3, PIP5K1C, PLXNA1, PLXNA2, PLXNA3, PLXNA4, PLXNB1, PLXNB3, PLXND1, PTPRC, RHOA, RHOC, RND1, ROCK1, ROCK2, RRAS, SEMA3A, SEMA3E, SEMA4A, SEMA4D, SEMA5A, SEMA7A, TLN1